Pathway: Valine, leucine and isoleucine degradation - Enterobacter asburiae L1
KEGG pathway eau00280
Organism: Enterobacter asburiae L1 (Prokaryotes > Bacteria > Enterobacteria > Enterobacter)
Projected from a reference pathway through KEGG orthologs, so not all of it need apply to this organism.
Class: Metabolism > Amino acid metabolism

[Reactions]
L-Leucine <=> 4-Methyl-2-oxopentanoate. L-Leucine + 2-Oxoglutarate <=> 4-Methyl-2-oxopentanoate + L-Glutamate (R01090, EC 2.6.1.42). Catalysed by branched-chain amino acid aminotransferase: DI57_19225.
Enzyme N6-(dihydrolipoyl)lysine => Enzyme N6-(lipoyl)lysine. Enzyme N6-(dihydrolipoyl)lysine + NAD+ <=> Enzyme N6-(lipoyl)lysine + NADH + H+ (R07618, EC 1.8.1.4). Catalysed by dihydrolipoyl dehydrogenase: DI57_14790.
2-Methylbut-2-enoyl-CoA => (2S,3S)-3-Hydroxy-2-methylbutanoyl-CoA. (2S,3S)-3-Hydroxy-2-methylbutanoyl-CoA <=> 2-Methylbut-2-enoyl-CoA + H2O (R04204, EC 4.2.1.17). Catalysed by enoyl-CoA hydratase: DI57_08510; 3-hydroxyacyl-CoA dehydrogenase / enoyl-CoA hydratase / 3-hydroxybutyryl-CoA epimerase: fadJ (DI57_03475); 3-hydroxyacyl-CoA dehydrogenase / enoyl-CoA hydratase / 3-hydroxybutyryl-CoA epimerase / enoyl-CoA isomerase: fadB (DI57_19555).
(2S,3S)-3-Hydroxy-2-methylbutanoyl-CoA <=> 2-Methylacetoacetyl-CoA. (2S,3S)-3-Hydroxy-2-methylbutanoyl-CoA + NAD+ <=> 2-Methylacetoacetyl-CoA + NADH + H+ (R04203, EC 1.1.1.35). Catalysed by 3-hydroxyacyl-CoA dehydrogenase / enoyl-CoA hydratase / 3-hydroxybutyryl-CoA epimerase: fadJ; 3-hydroxyacyl-CoA dehydrogenase / enoyl-CoA hydratase / 3-hydroxybutyryl-CoA epimerase / enoyl-CoA isomerase: fadB.
2-Methylacetoacetyl-CoA => Propanoyl-CoA + Acetyl-CoA. Propanoyl-CoA + Acetyl-CoA <=> CoA + 2-Methylacetoacetyl-CoA (R00927, EC 2.3.1.16). Catalysed by acetyl-CoA acyltransferase: fadI (DI57_03470), fadA (DI57_19550).
Acetyl-CoA <=> Acetoacetyl-CoA. 2 Acetyl-CoA <=> CoA + Acetoacetyl-CoA (R00238, EC 2.3.1.16, 2.3.1.9). Catalysed by acetyl-CoA C-acetyltransferase: DI57_01105, DI57_09680; acetyl-CoA acyltransferase: fadI, fadA.
2-Methylprop-2-enoyl-CoA => (S)-3-Hydroxyisobutyryl-CoA. 2-Methylprop-2-enoyl-CoA + H2O <=> (S)-3-Hydroxyisobutyryl-CoA (R04224, EC 4.2.1.17). Catalysed by enoyl-CoA hydratase: DI57_08510; 3-hydroxyacyl-CoA dehydrogenase / enoyl-CoA hydratase / 3-hydroxybutyryl-CoA epimerase: fadJ; 3-hydroxyacyl-CoA dehydrogenase / enoyl-CoA hydratase / 3-hydroxybutyryl-CoA epimerase / enoyl-CoA isomerase: fadB.
(S)-Methylmalonate semialdehyde => Methylmalonate. (S)-Methylmalonate semialdehyde + NAD+ + H2O <=> Methylmalonate + NADH + H+ (R03869, EC 1.2.1.3). Catalysed by aldehyde dehydrogenase (NAD+): DI57_15715.
3-Methylcrotonyl-CoA <=> 3-Hydroxyisovaleryl-CoA. 3-Hydroxyisovaleryl-CoA <=> 3-Methylcrotonyl-CoA + H2O (R04137, EC 4.2.1.17). Catalysed by enoyl-CoA hydratase: DI57_08510; 3-hydroxyacyl-CoA dehydrogenase / enoyl-CoA hydratase / 3-hydroxybutyryl-CoA epimerase: fadJ; 3-hydroxyacyl-CoA dehydrogenase / enoyl-CoA hydratase / 3-hydroxybutyryl-CoA epimerase / enoyl-CoA isomerase: fadB.
Acetoacetate <=> Acetoacetyl-CoA. Succinyl-CoA + Acetoacetate <=> Succinate + Acetoacetyl-CoA (R00410, EC 2.8.3.5). Catalysed by 3-oxoacid CoA-transferase subunit A: DI57_09670; 3-oxoacid CoA-transferase subunit B: DI57_09675.
L-Valine <=> 3-Methyl-2-oxobutanoic acid. L-Valine + 2-Oxoglutarate <=> 3-Methyl-2-oxobutanoic acid + L-Glutamate (R01214, EC 2.6.1.42). Catalysed by branched-chain amino acid aminotransferase: DI57_19225.
2-Methyl-3-oxopropanoate => Propanoyl-CoA. 2-Methyl-3-oxopropanoate + CoA + NAD+ <=> Propanoyl-CoA + CO2 + NADH + H+ (R00922, EC 1.2.1.27). Catalysed by malonate-semialdehyde dehydrogenase (acetylating) / methylmalonate-semialdehyde dehydrogenase: DI57_02845.
L-Isoleucine <=> (S)-3-Methyl-2-oxopentanoic acid. L-Isoleucine + 2-Oxoglutarate <=> (S)-3-Methyl-2-oxopentanoic acid + L-Glutamate (R02199, EC 2.6.1.42). Catalysed by branched-chain amino acid aminotransferase: DI57_19225.
